Organism: Oryza sativa ssp. indica
Source: MapMan bin assignment (PLAZA 5.0)

Genes assigned to this bin (1):
- OsR498G0611479700.01

MapMan bin: Cell cycle organisation > organelle division > plastid division > FtsZ ring placement > assembly factor (MinD)
Identifier: 13.6.1.2.1
Parent bin: Cell cycle organisation > organelle division > plastid division > FtsZ ring placement
